Organism: Dictyostelium purpureum. Proteins placed by automatic annotation (unreviewed entries).

Other members. Genes: DICPUDRAFT_52080 (F0Z6P8)

Pathway: fatty acid metabolism (lipid metabolism) in Dictyostelium purpureum.
